Organism: Paenibacillus anaericanus. Proteins placed by automatic annotation (unreviewed entries).

Sub-pathway: L-cysteine from L-serine
Step 1 of 2: serine O-acetyltransferase (EC 2.3.1.30). Genes: cysE (EJP82_22885, A0A433Y1J9)
  L-serine + acetyl-CoA = O-acetyl-L-serine + CoA [RHEA:24560]
Step 2 of 2: cysteine synthase (EC 2.5.1.47). Genes: cysK (EJP82_21975, A0A433Y3W7), cysK (EJP82_10720, A0A433YA48)
  O-acetyl-L-serine + hydrogen sulfide = L-cysteine + acetate [RHEA:14829]

Pathway: L-cysteine biosynthesis (amino-acid biosynthesis) in Paenibacillus anaericanus.
